Organism: Phoenicibacter congonensis Marseille-P3241, genome GCF_900169485.1 (Actinomycetota); 25 of 67 orthologous groups of one pathway present.

- DusA, tRNA-dihydrouridine synthase (COG0042; EC 1.3.1.91): B5449_RS04875 (WP_231961760.1, 320 aa)
  (1) 5,6-dihydrouridine(20) in tRNA + NADP(+) = uridine(20) in tRNA + NADPH + H(+). (2) 5,6-dihydrouridine(20) in tRNA + NAD(+) = uridine(20) in tRNA + NADH + H(+)
- MiaA, tRNA A37 N6-isopentenylltransferase MiaA (COG0324; EC 2.5.1.75): B5449_RS04425 (WP_079536925.1, 308 aa)
  adenosine(37) in tRNA + dimethylallyl diphosphate = N(6)-dimethylallyladenosine(37) in tRNA + diphosphate
- MiaB, tRNA A37 methylthiotransferase MiaB (COG0621; EC 2.8.4.3): B5449_RS04430 (WP_079535969.1, 454 aa), B5449_RS04455 (WP_079535981.1, 427 aa), B5449_RS04850 (WP_079536150.1, 388 aa)
  N(6)-dimethylallyladenosine(37) in tRNA + (sulfur carrier)-SH + AH2 + 2 S-adenosyl-L-methionine = 2-methylsulfanyl-N(6)-dimethylallyladenosine(37) in tRNA + (sulfur carrier)-H + 5'-deoxyadenosine + L-methionine + A + S-adenosyl-L-homocysteine + 2 H(+)
- TsaB, tRNA A37 threonylcarbamoyladenosine modification protein TsaB (COG1214): B5449_RS03710 (WP_079535822.1, 978 aa)
- TsaC, tRNA A37 threonylcarbamoyladenosine synthetase subunit TsaC/SUA5/YrdC (COG0009; EC 2.7.7.87): B5449_RS05145 (WP_079536291.1, 187 aa)
  L-threonine + hydrogencarbonate + ATP = L-threonylcarbamoyladenylate + diphosphate + H2O
- TsaD, tRNA A37 threonylcarbamoyltransferase TsaD (COG0533; EC 2.3.1.234): B5449_RS03710 (WP_079535822.1, 978 aa)
  L-threonylcarbamoyladenylate + adenosine(37) in tRNA = N(6)-L-threonylcarbamoyladenosine(37) in tRNA + AMP + H(+)
- TsaE, tRNA A37 threonylcarbamoyladenosine biosynthesis protein TsaE (COG0802): B5449_RS03710 (WP_079535822.1, 978 aa)
- TcdA, tRNA A37 threonylcarbamoyladenosine dehydratase (COG1179): B5449_RS00525 (WP_079535193.1, 299 aa)
- TrmD, tRNA G37 N-methylase TrmD (COG0336; EC 2.1.1.228): B5449_RS05250 (WP_079536343.1, 268 aa)
  guanosine(37) in tRNA + S-adenosyl-L-methionine = N(1)-methylguanosine(37) in tRNA + S-adenosyl-L-homocysteine + H(+)
- MnmA, tRNA U34 2-thiouridine synthase MnmA/TrmU, contains the PP-loop ATPase domain (COG0482; EC 2.8.1.13): B5449_RS03425 (WP_079535772.1, 372 aa)
  S-sulfanyl-L-cysteinyl-[protein] + uridine(34) in tRNA + AH2 + ATP = 2-thiouridine(34) in tRNA + L-cysteinyl-[protein] + A + AMP + diphosphate + H(+)
- PcnB, tRNA nucleotidyltransferase/poly(A) polymerase (COG0617; EC 2.7.7.72): B5449_RS00190 (WP_079535135.1, 498 aa)
  a tRNA precursor + 2 CTP + ATP = a tRNA with a 3' CCA end + 3 diphosphate
- QueA, S-adenosylmethionine:tRNA-ribosyltransferase-isomerase (queuine synthetase) (COG0809; EC 2.4.99.17): B5449_RS05830 (WP_079536594.1, 362 aa)
  7-aminomethyl-7-carbaguanosine(34) in tRNA + S-adenosyl-L-methionine = epoxyqueuosine(34) in tRNA + adenine + L-methionine + 2 H(+)
- QueD, 6-pyruvoyl-tetrahydropterin synthase (COG0720; EC 4.1.2.50): B5449_RS01725 (WP_079535405.1, 138 aa)
  7,8-dihydroneopterin 3'-triphosphate + H2O = 6-carboxy-5,6,7,8-tetrahydropterin + triphosphate + acetaldehyde + 2 H(+)
- QueE, 7-carboxy-7-deazaguanine synthase NrdG/QueE (COG0602; EC:4.3.99.3): B5449_RS03125 (WP_079535724.1, 183 aa)
  6-carboxy-5,6,7,8-tetrahydropterin + H(+) = 7-carboxy-7-carbaguanine + NH4(+)
- SpoU, tRNA G18 (ribose-2'-O)-methylase SpoU (COG0566; EC 2.1.1.34): B5449_RS03680 (WP_079535818.1, 254 aa)
  guanosine(18) in tRNA + S-adenosyl-L-methionine = 2'-O-methylguanosine(18) in tRNA + S-adenosyl-L-homocysteine + H(+)
- TadA, tRNA(Arg) A34 adenosine deaminase TadA (COG0590; EC 3.5.4.33): B5449_RS01245 (WP_079535320.1, 149 aa)
  adenosine(34) in tRNA + H2O + H(+) = inosine(34) in tRNA + NH4(+)
- RluF, tRNA(Tyr)-35 pseudouridylate synthase RluF (COG1187): B5449_RS00055 (WP_079535111.1, 238 aa)
- Tgt, Queuine/archaeosine tRNA-ribosyltransferase (COG0343; EC 2.4.2.29): B5449_RS05820 (WP_079536590.1, 381 aa)
  7-aminomethyl-7-carbaguanine + guanosine(34) in tRNA = 7-aminomethyl-7-carbaguanosine(34) in tRNA + guanine
- TilS, tRNA(Ile)-lysidine synthase TilS/MesJ or tRNA-C32 2-thiocytidine synthase TtcA (COG0037; EC 6.3.4.19;EC 2.8.1.-): B5449_RS03435 (WP_079535774.1, 365 aa)
  cytidine(34) in tRNA(Ile2) + L-lysine + ATP = lysidine(34) in tRNA(Ile2) + AMP + diphosphate + H(+)
- Trm4, tRNA-C34 or C48 C5-methylase Trm4/Trm9 (COG0144; EC:2.1.1.229;EC 2.1.1.-): B5449_RS02500 (WP_079535607.1, 402 aa)
  5-(carboxymethyl)uridine(34) in tRNA + S-adenosyl-L-methionine = 5-(2-methoxy-2-oxoethyl)uridine(34) in tRNA + S-adenosyl-L-homocysteine
- TrmA, tRNA/tmRNA/rRNA uracil-C5-methylase, TrmA/RlmC/RlmD family (COG2265; EC 2.1.1.35;EC 2.1.1.189;EC 2.1.1.190): B5449_RS01825 (WP_079535421.1, 478 aa)
  uridine(54) in tRNA + S-adenosyl-L-methionine = 5-methyluridine(54) in tRNA + S-adenosyl-L-homocysteine + H(+); uridine(747) in 23S rRNA + S-adenosyl-L-methionine = 5-methyluridine(747) in 23S rRNA + S-adenosyl-L-homocysteine + H(+); uridine(1939) in 23S rRNA + S-adenosyl-L-methionine = 5-methyluridine(1939) in 23S rRNA + S-adenosyl-L-homocysteine + H(+)
- TrmFO, Folate-dependent tRNA-U54 methylase TrmFO/GidA (COG1206; EC 2.1.1.74): B5449_RS05015 (WP_079536226.1, 456 aa)
  (1) uridine(54) in tRNA + (6R)-5,10-methylene-5,6,7,8-tetrahydrofolate + NADH + H(+) = 5-methyluridine(54) in tRNA + (6S)-5,6,7,8-tetrahydrofolate + NAD(+). (2) uridine(54) in tRNA + (6R)-5,10-methylene-5,6,7,8-tetrahydrofolate + NADPH + H(+) = 5-methyluridine(54) in tRNA + (6S)-5,6,7,8-tetrahydrofolate + NADP(+)
- TapT, tRNA-U47 aminocarboxypropyltransferase TapT (COG1187; EC:2.5.1.25): B5449_RS00055 (WP_079535111.1, 238 aa)
  a uridine in tRNA + S-adenosyl-L-methionine = a 3-[(3S)-3-amino-3-carboxypropyl]uridine in tRNA + S-methyl-5'-thioadenosine + H(+)
- TruA, tRNA-U38,U39,U40 pseudouridine synthase TruA (COG0101; EC 5.4.99.12): B5449_RS02165 (WP_231961729.1, 250 aa)
  uridine(38/39/40) in tRNA = pseudouridine(38/39/40) in tRNA
- TruB, tRNA-U55 pseudouridine synthase TruB (COG0130; EC 5.4.99.25): B5449_RS02455 (WP_079535586.1, 329 aa)
  uridine(55) in tRNA = pseudouridine(55) in tRNA
Not found in this genome: MiaE (COG4445), Bud32 (COG3642), Pcc1 (COG2892), Trm11 (COG1041), TrmB (COG0220), MnmC (COG4121), MnmE (COG0486), MnmG (COG0445), QueC (COG0603), QueFC (COG0780), QueG (COG1600), CCA1 (COG1746), Cgi121 (COG1617), Gcd14 (COG2519), Pus10 (COG1258), SEN2 (COG1676), SelU (COG2603), Tan1 (COG1818), Thg1 (COG4021), TiaS (COG1571), TmcA (COG1444), TmcAL (COG1323), Trl1 (COG5324), Trm5 (COG2520), Trm7 (COG0293), TrmJ (COG0565), Dcm (COG0270), CmoB (COG0500), CmoM (COG2227), TrmK (COG2384), TrmL (COG0219), TrmN6 (COG4123), TrmO (COG1720), TrmR (COG4122), TrmY (COG1901), Trm1 (COG1867), Trm10 (COG2419), Trm14 (COG0116), TruD (COG0585), Tyw1 (COG0731), Tyw3 (COG1590),  (COG2117)

Pathway or system: tRNA modification.
